EMBL GEMs Desulfococcus multivorans DSM 2059: Cofactor and Prosthetic Group Biosynthesis
Organism: Desulfococcus multivorans DSM 2059
112 reactions and 93 genes.
The model file names no subsystems; reactions are grouped by the subsystem or pathway that their identifiers have in BiGG, VMH, KEGG or MetaCyc, so a group may be only a fragment of its pathway.

- 4-Hydroxy-L-threonine + ATP → ADP + H+ + O-Phospho-4-hydroxy-L-threonine in the cytosol. 4-Hydroxy-L-threonine kinase (EC 2.7.1), no gene assigned.
- L-Glutamate + 2-Oxo-3-hydroxy-4-phosphobutanoate ⇌ 2-Oxoglutarate + O-Phospho-4-hydroxy-L-threonine in the cytosol. O-Phospho-4-hydroxy-L-threonine:2-oxoglutarate aminotransferase (EC 2.6.1.52), encoded by WP_020875890.1.
- 4-amino-4-deoxychorismate → 4-Aminobenzoate + H+ + Pyruvate in the cytosol. 4-aminobenzoate synthase (EC 4.1.3.38), encoded by WP_020875646.1.
- 4-Aminobenzoate + 6-hydroxymethyl-dihydropterin pyrophosphate → Dihydropteroate + Diphosphate in the cytosol. Dihydropteroate synthase (EC 2.5.1.15), encoded by WP_020878344.1.
- ATP + Dihydropteroate + L-Glutamate → ADP + 7,8-Dihydrofolate + H+ + Phosphate in the cytosol. Dihydrofolate synthase (EC 6.3.2.17), encoded by WP_020876616.1 or WP_020878344.1.
- 7,8-Dihydrofolate + H+ + NADPH ⇌ NADP+ + 5,6,7,8-Tetrahydrofolate in the cytosol. Dihydrofolate reductase (EC 1.5.1.3), encoded by WP_020875661.1.
- Glyceraldehyde 3-phosphate + H+ + Pyruvate → CO2 + 1-deoxy-D-xylulose 5-phosphate in the cytosol. 1-deoxy-D-xylulose 5-phosphate synthase (EC 2.2.1.7), encoded by WP_020877544.1.
- 1-deoxy-D-xylulose 5-phosphate + H+ + NADPH → 2-C-methyl-D-erythritol 4-phosphate + NADP+ in the cytosol. 1-deoxy-D-xylulose reductoisomerase (EC 1.1.1.267), encoded by WP_020876602.1.
- 2-C-methyl-D-erythritol 4-phosphate + CTP + H+ → 4-(cytidine 5'-diphospho)-2-C-methyl-D-erythritol + Diphosphate in the cytosol. 2-C-methyl-D-erythritol 4-phosphate cytidylyltransferase (EC 2.7.7.60), encoded by WP_078081382.1.
- 4-(cytidine 5'-diphospho)-2-C-methyl-D-erythritol + ATP → 2-phospho-4-(cytidine 5'-diphospho)-2-C-methyl-D-erythritol + ADP + H+ in the cytosol. 4-(cytidine 5'-diphospho)-2-C-methyl-D-erythritol kinase (EC 2.7.1.148), encoded by WP_020878517.1.
- 2-phospho-4-(cytidine 5'-diphospho)-2-C-methyl-D-erythritol → 2-C-methyl-D-erythritol 2,4-cyclodiphosphate + CMP in the cytosol. 2-C-methyl-D-erythritol 2,4-cyclodiphosphate synthase (EC 4.6.1.12), encoded by WP_020877562.1.
- ATP + L-Cysteine + 1-deoxy-D-xylulose 5-phosphate + L-Tyrosine → 4-Methyl-5-(2-phosphoethyl)-thiazole + L-Alanine + AMP + CO2 + H+ + H2O + Diphosphate + 4-Hydroxy-benzyl alcohol in the cytosol. Thiazole phosphate synthesis, no gene assigned.
- 2-Methyl-4-amino-5-hydroxymethylpyrimidine diphosphate + 4-Methyl-5-(2-phosphoethyl)-thiazole + H+ → Diphosphate + Thiamin monophosphate in the cytosol. Thiamine-phosphate diphosphorylase (EC 2.5.1.3), encoded by WP_020877093.1.
- ATP + Thiamin monophosphate → ADP + Thiamine diphosphate in the cytosol. Thiamine-phosphate kinase (EC 2.7.4.16), encoded by WP_020877269.1.
- L-Alanine + Pyridoxal 5'-phosphate → Pyridoxamine 5'-phosphate + Pyruvate in the cytosol. Alanine transaminase, no gene assigned.
- H2O + O2 + Pyridoxamine 5'-phosphate → Hydrogen peroxide + Ammonium + Pyridoxal 5'-phosphate in the cytosol. Pyridoxamine 5'-phosphate oxidase (EC 1.4.3.5), encoded by WP_020877206.1.
- 2-Demethylmenaquinone 8 + S-Adenosyl-L-methionine → S-Adenosyl-L-homocysteine + H+ + Menaquinone 8 in the cytosol. S-adenosylmethione:2-demethylmenaquinone methyltransferase, encoded by WP_020878402.1 or WP_040416079.1.
- L-Aspartate + Menaquinone 8 → H+ + Iminoaspartate + Menaquinol 8 in the cytosol. L-aspartate oxidase, encoded by WP_020876254.1.
- Dihydroxyacetone phosphate + Iminoaspartate → 2 H2O + Phosphate + Quinolinate in the cytosol. Quinolinate synthase (EC 2.5.1.72), encoded by WP_020876255.1.
- 2 H+ + 5-Phospho-alpha-D-ribose 1-diphosphate + Quinolinate → CO2 + Nicotinate D-ribonucleotide + Diphosphate in the cytosol. Nicotinate-nucleotide diphosphorylase (carboxylating) (EC 2.4.2.19), encoded by WP_020876256.1.
- 5-amino-1-(5-phospho-D-ribosyl)imidazole + H2O + NAD+ → 4-Amino-2-methyl-5-phosphomethylpyrimidine + 2 Formate + 3 H+ + NADH in the cytosol. 4-amino-2-methyl-5-phosphomethylpyrimidine synthetase, encoded by WP_020877253.1.
- 4-Amino-2-methyl-5-phosphomethylpyrimidine + ATP → 2-Methyl-4-amino-5-hydroxymethylpyrimidine diphosphate + ADP in the cytosol. Phosphomethylpyrimidine kinase (EC 2.7.4.7), encoded by WP_020876141.1.
- L-Aspartate + H+ → Beta-Alanine + CO2 in the cytosol. Aspartate 1-decarboxylase (EC 4.1.1.15), encoded by WP_020876624.1.
- Beta-Alanine + ATP + (R)-Pantoate → AMP + H+ + (R)-Pantothenate + Diphosphate in the cytosol. Pantothenate synthase (EC 6.3.2.1), encoded by WP_040416394.1.
- ATP + (R)-Pantothenate → D-4'-Phosphopantothenate + ADP + H+ in the cytosol. Pantothenate kinase (EC 2.7.1.33), encoded by WP_020877887.1.
- L-Aspartate + Ubiquinone-8 → H+ + Iminoaspartate + Ubiquinol-8 in the cytosol. L-aspartate oxidase, encoded by WP_020876254.1.
- L-Aspartate + Fumarate → H+ + Iminoaspartate + Succinate in the cytosol. L-aspartate oxidase (EC 1.5.99), encoded by WP_020876254.1.
- L-Aspartate + O2 → H+ + Hydrogen peroxide + Iminoaspartate in the cytosol. L-aspartate oxidase (EC 1.4.3.16), encoded by WP_020876254.1.
- Dethiobiotin + 2 Sulfur ⇌ Biotin + Hydrogen sulfide in the cytosol. Biotin synthase (EC 2.8.1.6), no gene assigned.
- GTP + H2O → Cyclic pyranopterin monophosphate + Diphosphate in the cytosol. Cyclic pyranopterin monophosphate synthase (EC 4.1.99.18), encoded by (WP_020875471.1 and WP_020877942.1) or (WP_020877116.1 and WP_020877942.1).
- Cyclic pyranopterin monophosphate + Cu2+ + 2 MoaD Protein with thiocarboxylate → 5 H+ + 2 MoaD Protein with carboxylate + Molybdopterin in the cytosol. Molybdopterin synthase, no gene assigned.
- ATP + H+ + MoaD Protein with carboxylate → MoaD Protein with bound AMP + Diphosphate in the cytosol. Molybdopterin synthase sulfurylase, encoded by WP_040415947.1.
- IscS with bound sulfur + MoaD Protein with bound AMP + NADH → AMP + IscS sulfur acceptor protein + MoaD Protein with thiocarboxylate + NAD+ in the cytosol. MoaD sulfuration (nadh, assumed), no gene assigned.
- L-Cysteine + IscS sulfur acceptor protein → L-Alanine + IscS with bound sulfur in the cytosol. ISC Cysteine desulfuration, encoded by WP_020877069.1.
- [2Fe-1S] desulfurated iron-sulfur cluster + IscS with bound sulfur + IscU scaffold protein → 4 H+ + IscS sulfur acceptor protein + IscU with bound [2Fe-2S] cluster in the cytosol. ISC [2Fe-2S] regeneration, encoded by WP_020877068.1 and WP_020877069.1.
- FADH2 + 2 Fe2+ + 2 IscS with bound sulfur + IscU with bound [2Fe-2S] cluster → FAD + 6 H+ + 2 IscS sulfur acceptor protein + IscU with two bound [2Fe-2S] clusters in the cytosol. ISC [2Fe-2S] Synthesis II, encoded by WP_020877068.1 and WP_020877069.1.
- FADH2 + 2 H+ + IscU with two bound [2Fe-2S] clusters → FAD + IscU with bound [4Fe-4S] cluster in the cytosol. ISC [4Fe-4S] Reduction, encoded by WP_020875038.1 or (WP_020877068.1 and WP_020877069.1).
- 4 H+ + IscU with bound [4Fe-4S] cluster → [4Fe-4S] iron-sulfur cluster + IscU scaffold protein in the cytosol. ISC [4Fe-4S] Transfer, encoded by WP_020877068.1 and WP_020877069.1.
- [4Fe-4S] iron-sulfur cluster + 2 S-Adenosyl-L-methionine + H+ + NAD+ + Octanoate (protein bound) → [2Fe-2S] iron-sulfur cluster + 2 5'-Deoxyadenosine + 2 Fe2+ + Lipoate (protein bound) + 2 L-Methionine + NADH in the cytosol. Lipoate synthase, encoded by WP_020876310.1.
- [2Fe-2S] iron-sulfur cluster + S-Adenosyl-L-methionine + Dethiobiotin → [2Fe-1S] desulfurated iron-sulfur cluster + Biotin + 5'-Deoxyadenosine + H+ + L-Methionine in the cytosol. Biotin synthase, no gene assigned.
- 5'-Deoxyadenosine + H2O → 5'-deoxyribose + Adenine in the cytosol. 5'-deoxyadenosine nuclosidase, no gene assigned.
- Fe2+ + Protoporphyrin → 2 H+ + Protoheme in the cytosol. Ferrochelatase (EC 4.99.1.1), no gene assigned.
- Fe2+ + Sirohydrochlorin → 3 H+ + Siroheme in the cytosol. Sirohydrochlorin ferrochelatase (EC 4.99.1.4), encoded by WP_020876103.1.
- 4 H+ + IscU with bound [2Fe-2S] cluster → [2Fe-2S] iron-sulfur cluster + IscU scaffold protein in the cytosol. ISC [2Fe-2S] Transfer, encoded by WP_020877068.1 and WP_020877069.1.
- ATP + H+ + Molybdopterin → Adenylated molybdopterin + Diphosphate in the cytosol. Molybdopterin adenylyltransferase (EC 2.7.7.75), encoded by WP_020877861.1.
- Molybdenum cofactor + Adenylated molybdopterin → AMP + Bis-molybdenum cofactor + Cu2+ in the cytosol. Bis-molybdenum cofactor synthase, encoded by WP_020875294.1 or WP_020876211.1 or WP_020876212.1.
- Bis-molybdenum cofactor + GTP + H+ → Bis-molybdopterin mono-guanine dinucleotide + Diphosphate in the cytosol. Bis-molybdopterin guanine dinucleotide synthase (single GDP), encoded by WP_020877941.1 or WP_040415635.1.
- Bis-molybdopterin mono-guanine dinucleotide + GTP + H+ → Bis-molybdopterin guanine dinucleotide + Diphosphate in the cytosol. Bis-molybdopterin guanine dinucleotide synthase, encoded by WP_020877941.1 or WP_040415635.1.
- 2 H+ + Molybdate + Adenylated molybdopterin → AMP + Cu2+ + H2O + Molybdenum cofactor in the cytosol. Molybdenum cofactor synthase, encoded by WP_020875294.1 or WP_020876211.1 or WP_020876212.1.
- D-Ribulose 5-phosphate → 3,4-dihydroxy-2-butanone 4-phosphate + Formate + H+ in the cytosol. 3,4-Dihydroxy-2-butanone-4-phosphate synthase (EC 4.1.99.12), encoded by WP_020875975.1.
- 4-(1-D-Ribitylamino)-5-aminouracil + 3,4-dihydroxy-2-butanone 4-phosphate → 6,7-Dimethyl-8-(1-D-ribityl)lumazine + 2 H2O + Phosphate in the cytosol. Riboflavin synthase (EC 2.5.1.78), encoded by WP_020875976.1 or (WP_020875974.1 and WP_020875976.1).
- 2 6,7-Dimethyl-8-(1-D-ribityl)lumazine → 4-(1-D-Ribitylamino)-5-aminouracil + Riboflavin in the cytosol. Riboflavin synthase (EC 2.5.1.9), encoded by WP_020875976.1 or (WP_020875974.1 and WP_020875976.1).
- ATP + Riboflavin → ADP + FMN + H+ in the cytosol. Riboflavin kinase (EC 2.7.1.26), encoded by WP_020877530.1.
- ATP + FMN + H+ → FAD + Diphosphate in the cytosol. FMN adenylyltransferase (EC 2.7.7.2), encoded by WP_020877530.1.
- FMN + H+ + NADH → Reduced FMN + NAD+ in the cytosol. FMN reductase (EC 1.5.1.42), encoded by WP_020875918.1.
- 2,3-dihydroxybenzoylserine + H2O → 2,3-Dihydroxybenzoate + H+ + L-Serine in the cytosol. 2 3 dihydroxybenzoylserine hydrolase, no gene assigned.
- 2,3-Dihydroxybenzoate + ATP + H+ → (2,3-Dihydroxybenzoyl)adenylate + Diphosphate in the cytosol. 2,3-dihydroxybenzoate adenylate synthase (EC 2.7.7.58), encoded by WP_020878804.1.
- 3 (2,3-Dihydroxybenzoyl)adenylate + 3 L-seryl-AMP → 6 AMP + Enterochelin + 9 H+ in the cytosol. Enterochelin synthase, no gene assigned.
- ATP + H+ + L-Serine ⇌ Diphosphate + L-seryl-AMP in the cytosol. (L-seryl)adenylate synthase, no gene assigned.
- H+ + 1-hydroxy-2-methyl-2-(E)-butenyl 4-diphosphate + NADH → Dimethylallyl diphosphate + H2O + NAD+ in the cytosol. 1-hydroxy-2-methyl-2-(E)-butenyl 4-diphosphate reductase (dmpp) (EC 1.17.1.2), encoded by WP_020875792.1 or WP_020876990.1.
- Dimethylallyl diphosphate + Isopentenyl diphosphate → Geranyl diphosphate + Diphosphate in the cytosol. Dimethylallyltranstransferase (EC 2.5.1.1), encoded by WP_020876291.1 or WP_020876973.1.
- Geranyl diphosphate + Isopentenyl diphosphate → Farnesyl diphosphate + Diphosphate in the cytosol. Geranyltranstransferase (EC 2.5.1.10), encoded by WP_020876291.1 or WP_020876973.1.
- Farnesyl diphosphate + 5 Isopentenyl diphosphate → All-trans-Octaprenyl diphosphate + 5 Diphosphate in the cytosol. Octaprenyl pyrophosphate synthase (EC 2.5.1.90), encoded by WP_020876291.1.
- 1,4-Dihydroxy-2-naphthoate + H+ + All-trans-Octaprenyl diphosphate → 2-Demethylmenaquinol 8 + CO2 + Diphosphate in the cytosol. 1,4-dihydroxy-2-naphthoate octaprenyltransferase (EC 2.5.1.74), encoded by WP_078081349.1 or (WP_020875296.1 and WP_020875297.1).
- 2-Demethylmenaquinol 8 + S-Adenosyl-L-methionine → S-Adenosyl-L-homocysteine + H+ + Menaquinol 8 in the cytosol. S-adenosylmethione:2-demthylmenaquinole methyltransferase (menaquinone 8) (EC 2.1.1.163), encoded by WP_020877097.1 or WP_020878402.1 or WP_052018488.1.
- Farnesyl diphosphate + 8 Isopentenyl diphosphate → 8 Diphosphate + Undecaprenyl diphosphate in the cytosol. Undecaprenyl diphosphate synthase (EC 2.5.1, 2.5.1.31, 2.5.1.), encoded by WP_078081217.1.
- D-Erythrose 4-phosphate + H2O + NAD+ ⇌ 4-Phospho-D-erythronate + 2 H+ + NADH in the cytosol. Erythrose 4-phosphate dehydrogenase (EC 1.2.1.72), encoded by WP_020876454.1.
- 4-Phospho-D-erythronate + NAD+ ⇌ H+ + NADH + 2-Oxo-3-hydroxy-4-phosphobutanoate in the cytosol. Erythronate 4-phosphate (4per) dehydrogenase (EC 1.1.1.290), no gene assigned.
- ATP + GDP → AMP + H+ + Guanosine 3',5'-bis(diphosphate) in the cytosol. GDP diphosphokinase (EC 2.7.6.5), encoded by WP_020875983.1.
- H2O + Guanosine 3',5'-bis(diphosphate) → GDP + Diphosphate in the cytosol. Guanosine-3',5'-bis(diphosphate) 3'-diphosphatase (EC 3.1.7.2), encoded by WP_020876952.1.
- Oxidized glutathione + H+ + NADPH ⇌ 2 Reduced glutathione + NADP+ in the cytosol. Glutathione oxidoreductase (EC 1.8.1.7), encoded by WP_020875993.1.
- Reduced glutathione + H2O → Cys-Gly + L-Glutamate in the periplasm. Glutathione hydralase (periplasmic) (EC 3.4.19, 3.4.19.13), no gene assigned.
- GTP + H2O → 2-Amino-4-hydroxy-6-(erythro-1,2,3-trihydroxypropyl)dihydropteridine triphosphate + Formate + H+ in the cytosol. GTP cyclohydrolase I (EC 3.5.4.16), encoded by WP_020876544.1 or WP_020877707.1.
- 2-Amino-4-hydroxy-6-(erythro-1,2,3-trihydroxypropyl)dihydropteridine triphosphate + H2O → Dihydroneopterin monophosphate + H+ + Diphosphate in the cytosol. Dihydroneopterin triphosphate pyrophosphatase (EC 3.6.1.67), encoded by WP_020876498.1 or WP_020876668.1 or WP_020876687.1 or WP_020878677.1 or WP_070962467.1.
- Dihydroneopterin monophosphate + H2O → Dihydroneopterin + Phosphate in the cytosol. Dihydroneopterin monophosphate dephosphorylase (EC 3.6.1.-), encoded by WP_020875106.1 or WP_020876498.1 or WP_020876687.1.
- Dihydroneopterin ⇌ 6-hydroxymethyl dihydropterin + Glycolaldehyde in the cytosol. Dihydroneopterin aldolase reversible (EC 4.1.2.25), encoded by WP_020875122.1.
- 6-hydroxymethyl dihydropterin + ATP → 6-hydroxymethyl-dihydropterin pyrophosphate + AMP + H+ in the cytosol. 6-hydroxymethyl-dihydropterin pyrophosphokinase (EC 2.7.6.3), encoded by WP_020875123.1.
- GTP + 3 H2O → 2,5-Diamino-6-(ribosylamino)-4-(3H)-pyrimidinone 5'-phosphate + Formate + 2 H+ + Diphosphate in the cytosol. GTP cyclohydrolase II (25drapp) (EC 3.5.4.25), encoded by WP_020875975.1.
- 2,5-Diamino-6-(ribosylamino)-4-(3H)-pyrimidinone 5'-phosphate + H+ + H2O → 5-Amino-6-(5'-phosphoribosylamino)uracil + Ammonium in the cytosol. Diaminohydroxyphosphoribosylaminopryrimidine deaminase (25drapp) (EC 3.5.4.26), encoded by WP_020875973.1.
- 5-Amino-6-(5'-phosphoribosylamino)uracil + H+ + NADPH → 5-Amino-6-(5'-phosphoribitylamino)uracil + NADP+ in the cytosol. 5-amino-6-(5-phosphoribosylamino)uracil reductase (EC 1.1.1.193), encoded by WP_020875973.1.
- 5-Amino-6-(5'-phosphoribitylamino)uracil + H2O → 4-(1-D-Ribitylamino)-5-aminouracil + Phosphate in the cytosol. Pyrimidine phosphatase (EC 3.1.3.-), encoded by WP_020876349.1.
- ATP + GTP → AMP + Guanosine 3'-diphosphate 5'-triphosphate + H+ in the cytosol. GTP diphosphokinase (EC 2.7.6.5), encoded by WP_020875983.1.
- Guanosine 3'-diphosphate 5'-triphosphate + H2O → GTP + Diphosphate in the cytosol. Guanosine 3'-diphosphate 5'-triphosphate 3'-diphosphatase (EC 3.1.7.2), encoded by WP_020876952.1.
- 4-Methyl-5-(2-hydroxyethyl)-thiazole + ATP → 4-Methyl-5-(2-phosphoethyl)-thiazole + ADP + H+ in the cytosol. Hydroxyethylthiazole kinase (EC 2.7.1.50), encoded by WP_020877268.1.
- 4-Amino-5-hydroxymethyl-2-methylpyrimidine + ATP → 4-Amino-2-methyl-5-phosphomethylpyrimidine + ADP + H+ in the cytosol. Hydroxymethylpyrimidine kinase (ATP) (EC 2.7.1.49), encoded by WP_020876141.1.
- H+ + 1-hydroxy-2-methyl-2-(E)-butenyl 4-diphosphate + NADH → H2O + Isopentenyl diphosphate + NAD+ in the cytosol. 1-hydroxy-2-methyl-2-(E)-butenyl 4-diphosphate reductase (ipdp) (EC 1.17.1.2), encoded by WP_020875792.1 or WP_020876990.1.
- H+ + Octanoyl-ACP (n-C8:0ACP) → Acyl carrier protein + Octanoate (protein bound) in the cytosol. Lipoyl(octanoyl) transferase, encoded by WP_020876309.1.
- 3-Methyl-2-oxobutanoate + H2O + 5,10-Methylenetetrahydrofolate → 2-Dehydropantoate + 5,6,7,8-Tetrahydrofolate in the cytosol. 3-methyl-2-oxobutanoate hydroxymethyltransferase (EC 2.1.2.11), encoded by WP_020877681.1.
- 2-Dehydropantoate + H+ + NADPH → NADP+ + (R)-Pantoate in the cytosol. 2-dehydropantoate 2-reductase (EC 1.1.1.169), encoded by WP_020877680.1.
- H2O + NAD+ → AMP + 2 H+ + NMN in the cytosol. NAD diphosphatase (EC 3.6.1.9), encoded by WP_020875704.1 or WP_020878129.1.
- ATP + H+ + NMN → NAD+ + Diphosphate in the cytosol. Nicotinamide-nucleotide adenylyltransferase (EC 2.7.7.18), encoded by WP_052018515.1.
- ATP + NAD+ → ADP + H+ + NADP+ in the cytosol. NAD kinase (EC 2.7.1.23), encoded by WP_020876339.1.
- H2O + NAD+ → ADPribose + H+ + Nicotinamide in the cytosol. NAD nucleosidase (EC 3.5.1.-), no gene assigned.
- H2O + Nicotinamide → Nicotinate + Ammonium in the cytosol. Nicotinamidase (EC 3.5.1.19), encoded by WP_020875077.1 or WP_020875285.1.
- ATP + H2O + Nicotinate + 5-Phospho-alpha-D-ribose 1-diphosphate → ADP + Nicotinate D-ribonucleotide + Phosphate + Diphosphate in the cytosol. Nicotinic acid mononucleotide pyrophosphorylase (EC 6.3.4.21), encoded by WP_020875078.1.
- ATP + H+ + Octanoate (n-C8:0) → AMP + Octanoate (protein bound) + Diphosphate in the cytosol. Octanoate non-lipoylated apo domain ligase, encoded by WP_020877582.1.
- N-((R)-4-Phosphopantothenoyl)-L-cysteine + H+ → CO2 + Pantetheine 4'-phosphate in the cytosol. Phosphopantothenoylcysteine decarboxylase (EC 4.1.1.36), encoded by WP_020875136.1.
- ATP + H+ + Pantetheine 4'-phosphate → Dephospho-CoA + Diphosphate in the cytosol. Pantetheine-phosphate adenylyltransferase (EC 2.7.7.3), encoded by WP_020877011.1.
- ATP + Dephospho-CoA → ADP + CoA + H+ in the cytosol. Dephospho-CoA kinase (EC 2.7.1.24), encoded by WP_020877580.1.
- ATP + Pyridoxine → ADP + H+ + Pyridoxine 5'-phosphate in the cytosol. Pyridoxine kinase (EC 2.7.1.35), no gene assigned.
- O2 + Pyridoxine 5'-phosphate → Hydrogen peroxide + Pyridoxal 5'-phosphate in the cytosol. Pyridoxine 5'-phosphate oxidase (EC 1.4.3.5), encoded by WP_020877206.1.
- Coproporphyrinogen III + 2 H+ + O2 → 2 CO2 + 2 H2O + Protoporphyrinogen IX in the cytosol. Coproporphyrinogen oxidase (O2 required) (EC 1.3.3.3), encoded by WP_020876119.1.
- 1.5 O2 + Protoporphyrinogen IX → 3 H2O + Protoporphyrin in the cytosol. Protoporphyrinogen oxidase (aerobic) (EC 1.3.3.4), encoded by WP_020876609.1.
- L-Glutamate 1-semialdehyde ⇌ 5-Amino-4-oxopentanoate in the cytosol. Glutamate-1-semialdehyde aminotransferase (EC 5.4.3.8), encoded by WP_020877717.1.
- 2 5-Amino-4-oxopentanoate → H+ + 2 H2O + Porphobilinogen in the cytosol. Porphobilinogen synthase (EC 4.2.1.24), encoded by WP_020876619.1.
- H2O + 4 Porphobilinogen → Hydroxymethylbilane + 4 Ammonium in the cytosol. Hydroxymethylbilane synthase (EC 4.3.1.8), encoded by WP_020877300.1.
- Hydroxymethylbilane → H2O + Uroporphyrinogen III in the cytosol. Uroporphyrinogen-III synthase (EC 4.2.1.75), encoded by WP_020877299.1.
- 2 S-Adenosyl-L-methionine + Uroporphyrinogen III → 2 S-Adenosyl-L-homocysteine + Dihydrosirohydrochlorin + H+ in the cytosol. Uroporphyrinogen methyltransferase (EC 2.1.1.107), encoded by WP_020877299.1.
- Dihydrosirohydrochlorin + NAD+ → H+ + NADH + Sirohydrochlorin in the cytosol. Sirohydrochlorin dehydrogenase (NAD) (EC 1.3.1.76), encoded by WP_020876103.1.
- 4 H+ + Uroporphyrinogen III → 4 CO2 + Coproporphyrinogen III in the cytosol. Uroporphyrinogen decarboxylase (uroporphyrinogen III) (EC 4.1.1.37), no gene assigned.
- L-Glutamyl-tRNA(Glu) + H+ + NADPH → L-Glutamate 1-semialdehyde + NADP+ + TRNA (Glu) in the cytosol. Glutamyl-tRNA reductase (EC 1.2.1.70), encoded by WP_020876105.1.
- ATP + L-Glutamate + TRNA (Glu) → AMP + L-Glutamyl-tRNA(Glu) + Diphosphate in the cytosol. Glutamyl-tRNA synthetase (EC 6.1.1.24), encoded by WP_020875512.1.